Organism: Bos taurus
EC: 1.7.1.7
Copies in the complex: 4

Reactions catalysed:
Inosinic acid + Ammonia + NADP <=> Guanosine monophosphate + NADPH

Function:
Catalyzes the irreversible NADPH-dependent deamination of GMP to IMP. It functions in the conversion of nucleobase, nucleoside and nucleotide derivatives of G to A nucleotides, and in maintaining the intracellular balance of A and G nucleotides (Probable). Plays a role in modulating cellular differentiation (By similarity).

Enzyme or complex: GMP reductase 1 (GMP reductase 2, GMPR2, UniProt Q32L93)